# Fatty acid biosynthesis - Xylophilus sp. GOD-11R
KEGG pathway xyg00061
Organism: Xylophilus sp. GOD-11R (Prokaryotes > Bacteria > Betaproteobacteria > Xylophilus)
Genes are placed on KEGG's reference pathway by orthology. The organism may not use every step.
Class: Metabolism > Lipid metabolism

Fatty acid biosynthesis, elongation (module M00083, complete in this genome):
1. Acetyl-[acyl-carrier protein] + Malonyl-[acyl-carrier protein] => Acetoacetyl-[acp]. Acetyl-[acyl-carrier protein] + Malonyl-[acyl-carrier protein] <=> Acetoacetyl-[acp] + CO2 + Acyl-carrier protein (R04355, EC 2.3.1.179, 2.3.1.41). Catalysed by 3-oxoacyl-[acyl-carrier-protein] synthase I: R9X41_23630; 3-oxoacyl-[acyl-carrier-protein] synthase II: R9X41_00005, fabF (R9X41_17915).
2. Acetoacetyl-[acp] <=> (3R)-3-Hydroxybutanoyl-[acyl-carrier protein]. (3R)-3-Hydroxybutanoyl-[acyl-carrier protein] + NADP+ <=> Acetoacetyl-[acp] + NADPH + H+ (R04533, EC 1.1.1.100). Catalysed by 3-oxoacyl-[acyl-carrier protein] reductase: fabG (R9X41_23640), R9X41_00440, R9X41_03515, R9X41_07020, R9X41_14740, R9X41_16725, fabG (R9X41_17925), R9X41_18125.
3. (3R)-3-Hydroxybutanoyl-[acyl-carrier protein] <=> But-2-enoyl-[acyl-carrier protein]. (3R)-3-Hydroxybutanoyl-[acyl-carrier protein] <=> But-2-enoyl-[acyl-carrier protein] + H2O (R04428, EC 4.2.1.59). Catalysed by 3-hydroxyacyl-[acyl-carrier-protein] dehydratase: fabZ (R9X41_08630).
4. But-2-enoyl-[acyl-carrier protein] <=> Butyryl-[acp]. Butyryl-[acp] + NAD+ <=> But-2-enoyl-[acyl-carrier protein] + NADH + H+ (R04429, EC 1.3.1.9). Catalysed by enoyl-[acyl-carrier protein] reductase I: fabI (R9X41_09630). Alternatively: Butyryl-[acp] + NADP+ <=> But-2-enoyl-[acyl-carrier protein] + NADPH + H+ (R04430, EC 1.3.1.10). Catalysed by enoyl-[acyl-carrier protein] reductase I: fabI.
5. Butyryl-[acp] + Malonyl-[acyl-carrier protein] => 3-Oxohexanoyl-[acp]. Butyryl-[acp] + Malonyl-[acyl-carrier protein] <=> 3-Oxohexanoyl-[acp] + CO2 + Acyl-carrier protein (R04952, EC 2.3.1.179, 2.3.1.41). Catalysed by 3-oxoacyl-[acyl-carrier-protein] synthase I: R9X41_23630; 3-oxoacyl-[acyl-carrier-protein] synthase II: R9X41_00005, fabF.
6. 3-Oxohexanoyl-[acp] <=> (3R)-3-Hydroxyhexanoyl-[acyl-carrier protein]. (3R)-3-Hydroxyhexanoyl-[acyl-carrier protein] + NADP+ <=> 3-Oxohexanoyl-[acp] + NADPH + H+ (R04953, EC 1.1.1.100). Catalysed by 3-oxoacyl-[acyl-carrier protein] reductase: fabG, R9X41_00440, R9X41_03515, R9X41_07020, R9X41_14740, R9X41_16725, R9X41_18125.
7. (3R)-3-Hydroxyhexanoyl-[acyl-carrier protein] <=> trans-Hex-2-enoyl-[acp]. (3R)-3-Hydroxyhexanoyl-[acyl-carrier protein] <=> trans-Hex-2-enoyl-[acp] + H2O (R04954, EC 4.2.1.59). Catalysed by 3-hydroxyacyl-[acyl-carrier-protein] dehydratase: fabZ.
8. trans-Hex-2-enoyl-[acp] <=> Hexanoyl-[acp]. Hexanoyl-[acp] + NAD+ <=> trans-Hex-2-enoyl-[acp] + NADH + H+ (R04955, EC 1.3.1.9). Catalysed by enoyl-[acyl-carrier protein] reductase I: fabI. Alternatively: Hexanoyl-[acp] + NADP+ <=> trans-Hex-2-enoyl-[acp] + NADPH + H+ (R04956, EC 1.3.1.10). Catalysed by enoyl-[acyl-carrier protein] reductase I: fabI.
9. Hexanoyl-[acp] + Malonyl-[acyl-carrier protein] => 3-Oxooctanoyl-[acp]. Hexanoyl-[acp] + Malonyl-[acyl-carrier protein] <=> 3-Oxooctanoyl-[acp] + CO2 + Acyl-carrier protein (R04957, EC 2.3.1.179, 2.3.1.41). Catalysed by 3-oxoacyl-[acyl-carrier-protein] synthase I: R9X41_23630; 3-oxoacyl-[acyl-carrier-protein] synthase II: R9X41_00005, fabF.
10. 3-Oxooctanoyl-[acp] <=> (3R)-3-Hydroxyoctanoyl-[acyl-carrier protein]. (3R)-3-Hydroxyoctanoyl-[acyl-carrier protein] + NADP+ <=> 3-Oxooctanoyl-[acp] + NADPH + H+ (R04536, EC 1.1.1.100). Catalysed by 3-oxoacyl-[acyl-carrier protein] reductase: fabG, R9X41_00440, R9X41_03515, R9X41_07020, R9X41_14740, R9X41_16725, R9X41_18125.
11. (3R)-3-Hydroxyoctanoyl-[acyl-carrier protein] <=> trans-Oct-2-enoyl-[acp]. (3R)-3-Hydroxyoctanoyl-[acyl-carrier protein] <=> trans-Oct-2-enoyl-[acp] + H2O (R04537, EC 4.2.1.59). Catalysed by 3-hydroxyacyl-[acyl-carrier-protein] dehydratase: fabZ.
12. trans-Oct-2-enoyl-[acp] <=> Octanoyl-[acp]. Octanoyl-[acp] + NAD+ <=> trans-Oct-2-enoyl-[acp] + NADH + H+ (R04958, EC 1.3.1.9). Catalysed by enoyl-[acyl-carrier protein] reductase I: fabI. Alternatively: Octanoyl-[acp] + NADP+ <=> trans-Oct-2-enoyl-[acp] + NADPH + H+ (R04959, EC 1.3.1.10). Catalysed by enoyl-[acyl-carrier protein] reductase I: fabI.
13. Octanoyl-[acp] + Malonyl-[acyl-carrier protein] => 3-Oxodecanoyl-[acp]. Octanoyl-[acp] + Malonyl-[acyl-carrier protein] <=> 3-Oxodecanoyl-[acp] + CO2 + Acyl-carrier protein (R04960, EC 2.3.1.179, 2.3.1.41). Catalysed by 3-oxoacyl-[acyl-carrier-protein] synthase I: R9X41_23630; 3-oxoacyl-[acyl-carrier-protein] synthase II: R9X41_00005, fabF.
14. 3-Oxodecanoyl-[acp] <=> (3R)-3-Hydroxydecanoyl-[acyl-carrier protein]. (3R)-3-Hydroxydecanoyl-[acyl-carrier protein] + NADP+ <=> 3-Oxodecanoyl-[acp] + NADPH (R04534, EC 1.1.1.100). Catalysed by 3-oxoacyl-[acyl-carrier protein] reductase: fabG, R9X41_00440, R9X41_03515, R9X41_07020, R9X41_14740, R9X41_16725, R9X41_18125.
15. (3R)-3-Hydroxydecanoyl-[acyl-carrier protein] <=> trans-Dec-2-enoyl-[acp]. (3R)-3-Hydroxydecanoyl-[acyl-carrier protein] <=> trans-Dec-2-enoyl-[acp] + H2O (R04535, EC 4.2.1.59). Catalysed by 3-hydroxyacyl-[acyl-carrier-protein] dehydratase: fabZ.
16. trans-Dec-2-enoyl-[acp] <=> Decanoyl-[acp]. Decanoyl-[acp] + NAD+ <=> trans-Dec-2-enoyl-[acp] + NADH + H+ (R04961, EC 1.3.1.9). Catalysed by enoyl-[acyl-carrier protein] reductase I: fabI. Alternatively: Decanoyl-[acp] + NADP+ <=> trans-Dec-2-enoyl-[acp] + NADPH + H+ (R04962, EC 1.3.1.10). Catalysed by enoyl-[acyl-carrier protein] reductase I: fabI.
17. Decanoyl-[acp] + Malonyl-[acyl-carrier protein] => 3-Oxododecanoyl-[acp]. Decanoyl-[acp] + Malonyl-[acyl-carrier protein] <=> 3-Oxododecanoyl-[acp] + CO2 + Acyl-carrier protein (R04963, EC 2.3.1.179, 2.3.1.41). Catalysed by 3-oxoacyl-[acyl-carrier-protein] synthase I: R9X41_23630; 3-oxoacyl-[acyl-carrier-protein] synthase II: R9X41_00005, fabF.
18. 3-Oxododecanoyl-[acp] <=> (3R)-3-Hydroxydodecanoyl-[acyl-carrier protein]. (3R)-3-Hydroxydodecanoyl-[acyl-carrier protein] + NADP+ <=> 3-Oxododecanoyl-[acp] + NADPH + H+ (R04964, EC 1.1.1.100). Catalysed by 3-oxoacyl-[acyl-carrier protein] reductase: fabG, R9X41_00440, R9X41_03515, R9X41_07020, R9X41_14740, R9X41_16725, R9X41_18125.
19. (3R)-3-Hydroxydodecanoyl-[acyl-carrier protein] <=> trans-Dodec-2-enoyl-[acp]. (3R)-3-Hydroxydodecanoyl-[acyl-carrier protein] <=> trans-Dodec-2-enoyl-[acp] + H2O (R04965, EC 4.2.1.59). Catalysed by 3-hydroxyacyl-[acyl-carrier-protein] dehydratase: fabZ.
20. trans-Dodec-2-enoyl-[acp] <=> Dodecanoyl-[acyl-carrier protein]. Dodecanoyl-[acyl-carrier protein] + NAD+ <=> trans-Dodec-2-enoyl-[acp] + NADH + H+ (R04724, EC 1.3.1.9). Catalysed by enoyl-[acyl-carrier protein] reductase I: fabI. Alternatively: Dodecanoyl-[acyl-carrier protein] + NADP+ <=> trans-Dodec-2-enoyl-[acp] + NADPH + H+ (R04725, EC 1.3.1.10). Catalysed by enoyl-[acyl-carrier protein] reductase I: fabI.
21. Dodecanoyl-[acyl-carrier protein] + Malonyl-[acyl-carrier protein] => 3-Oxotetradecanoyl-[acp]. Dodecanoyl-[acyl-carrier protein] + Malonyl-[acyl-carrier protein] <=> 3-Oxotetradecanoyl-[acp] + CO2 + Acyl-carrier protein (R04726, EC 2.3.1.179, 2.3.1.41). Catalysed by 3-oxoacyl-[acyl-carrier-protein] synthase I: R9X41_23630; 3-oxoacyl-[acyl-carrier-protein] synthase II: R9X41_00005, fabF.
22. 3-Oxotetradecanoyl-[acp] <=> (3R)-3-Hydroxytetradecanoyl-[acyl-carrier protein]. (3R)-3-Hydroxytetradecanoyl-[acyl-carrier protein] + NADP+ <=> 3-Oxotetradecanoyl-[acp] + NADPH + H+ (R04566, EC 1.1.1.100). Catalysed by 3-oxoacyl-[acyl-carrier protein] reductase: fabG, R9X41_00440, R9X41_03515, R9X41_07020, R9X41_14740, R9X41_16725, R9X41_18125.
23. (3R)-3-Hydroxytetradecanoyl-[acyl-carrier protein] <=> trans-Tetradec-2-enoyl-[acp]. (3R)-3-Hydroxytetradecanoyl-[acyl-carrier protein] <=> trans-Tetradec-2-enoyl-[acp] + H2O (R04568, EC 4.2.1.59). Catalysed by 3-hydroxyacyl-[acyl-carrier-protein] dehydratase: fabZ.
24. trans-Tetradec-2-enoyl-[acp] <=> Tetradecanoyl-[acp]. Tetradecanoyl-[acp] + NAD+ <=> trans-Tetradec-2-enoyl-[acp] + NADH + H+ (R04966, EC 1.3.1.9). Catalysed by enoyl-[acyl-carrier protein] reductase I: fabI. Alternatively: Tetradecanoyl-[acp] + NADP+ <=> trans-Tetradec-2-enoyl-[acp] + NADPH + H+ (R04967, EC 1.3.1.10). Catalysed by enoyl-[acyl-carrier protein] reductase I: fabI.
25. Tetradecanoyl-[acp] + Malonyl-[acyl-carrier protein] => 3-Oxohexadecanoyl-[acp]. Tetradecanoyl-[acp] + Malonyl-[acyl-carrier protein] <=> 3-Oxohexadecanoyl-[acp] + CO2 + Acyl-carrier protein (R04968, EC 2.3.1.179, 2.3.1.41). Catalysed by 3-oxoacyl-[acyl-carrier-protein] synthase I: R9X41_23630; 3-oxoacyl-[acyl-carrier-protein] synthase II: R9X41_00005, fabF.
26. 3-Oxohexadecanoyl-[acp] <=> (3R)-3-Hydroxypalmitoyl-[acyl-carrier protein]. (3R)-3-Hydroxypalmitoyl-[acyl-carrier protein] + NADP+ <=> 3-Oxohexadecanoyl-[acp] + NADPH + H+ (R04543, EC 1.1.1.100). Catalysed by 3-oxoacyl-[acyl-carrier protein] reductase: fabG, R9X41_00440, R9X41_03515, R9X41_07020, R9X41_14740, R9X41_16725, R9X41_18125.
27. (3R)-3-Hydroxypalmitoyl-[acyl-carrier protein] <=> trans-Hexadec-2-enoyl-[acp]. (3R)-3-Hydroxypalmitoyl-[acyl-carrier protein] <=> trans-Hexadec-2-enoyl-[acp] + H2O (R04544, EC 4.2.1.59). Catalysed by 3-hydroxyacyl-[acyl-carrier-protein] dehydratase: fabZ.
28. trans-Hexadec-2-enoyl-[acp] <=> Hexadecanoyl-[acp]. Hexadecanoyl-[acp] + NAD+ <=> trans-Hexadec-2-enoyl-[acp] + NADH + H+ (R04969, EC 1.3.1.9). Catalysed by enoyl-[acyl-carrier protein] reductase I: fabI. Alternatively: Hexadecanoyl-[acp] + NADP+ <=> trans-Hexadec-2-enoyl-[acp] + NADPH + H+ (R04970, EC 1.3.1.10). Catalysed by enoyl-[acyl-carrier protein] reductase I: fabI.

Fatty acid biosynthesis, initiation (module M00082, complete in this genome):
1. Acetyl-CoA <=> Malonyl-CoA. ATP + Acetyl-CoA + HCO3- <=> ADP + Orthophosphate + Malonyl-CoA (R00742, EC 6.4.1.2). Catalysed by acetyl-CoA carboxylase, biotin carboxylase subunit: accC (R9X41_18765); acetyl-CoA carboxylase carboxyl transferase subunit alpha: R9X41_09785; acetyl-CoA carboxylase carboxyl transferase subunit beta: accD (R9X41_13270); acetyl-CoA carboxylase biotin carboxyl carrier protein: accB (R9X41_18770).
2. Malonyl-CoA => Malonyl-[acyl-carrier protein]. Malonyl-CoA + Acyl-carrier protein <=> CoA + Malonyl-[acyl-carrier protein] (R01626, EC 2.3.1.39). Catalysed by [acyl-carrier-protein] S-malonyltransferase: fabD (R9X41_17930).
3. From the substrate of step 1: Acetyl-CoA => Acetyl-[acyl-carrier protein]. Reaction R01624. No gene is listed for this step.
4. Acetyl-[acyl-carrier protein] + Malonyl-[acyl-carrier protein] => Acetoacetyl-[acp]. Reaction R04355 (R9X41_23630, R9X41_00005, fabF), as in step 1 of module M00083.
- Alternative to steps 3-4: Acetyl-CoA + Malonyl-[acyl-carrier protein] => Acetoacetyl-[acp]. Acetyl-CoA + Malonyl-[acyl-carrier protein] <=> Acetoacetyl-[acp] + CoA + CO2 (R10707, EC 2.3.1.180). Catalysed by 3-oxoacyl-[acyl-carrier-protein] synthase III: R9X41_03700, R9X41_17935.

Further reactions:
- Hexadecanoic acid => Palmitoyl-CoA. ATP + Hexadecanoic acid + CoA <=> AMP + Palmitoyl-CoA + Diphosphate (R01280, EC 6.2.1.3). Catalysed by long-chain-fatty-acid---CoA ligase: R9X41_20770, R9X41_23030, R9X41_00675.
- Acyl-[acyl-carrier protein] + Malonyl-[acyl-carrier protein] => 3-Oxoacyl-[acyl-carrier protein]. Acyl-[acyl-carrier protein] + Malonyl-[acyl-carrier protein] <=> 3-Oxoacyl-[acyl-carrier protein] + CO2 + Acyl-carrier protein (R02768, EC 2.3.1.179, 2.3.1.41). Catalysed by 3-oxoacyl-[acyl-carrier-protein] synthase I: R9X41_23630; 3-oxoacyl-[acyl-carrier-protein] synthase II: R9X41_00005, fabF.
- 3-Oxoacyl-[acyl-carrier protein] <=> (3R)-3-Hydroxyacyl-[acyl-carrier protein]. (3R)-3-Hydroxyacyl-[acyl-carrier protein] + NADP+ <=> 3-Oxoacyl-[acyl-carrier protein] + NADPH + H+ (R02767, EC 1.1.1.100). Catalysed by 3-oxoacyl-[acyl-carrier protein] reductase: fabG, R9X41_00440, R9X41_03515, R9X41_07020, R9X41_14740, R9X41_16725, R9X41_18125.
- (3R)-3-Hydroxyacyl-[acyl-carrier protein] <=> trans-2,3-Dehydroacyl-[acyl-carrier protein]. (3R)-3-Hydroxyacyl-[acyl-carrier protein] <=> trans-2,3-Dehydroacyl-[acyl-carrier protein] + H2O (R10208, EC 4.2.1.59). Catalysed by 3-hydroxyacyl-[acyl-carrier-protein] dehydratase: fabZ.
- trans-2,3-Dehydroacyl-[acyl-carrier protein] <=> Acyl-[acyl-carrier protein]. Acyl-[acyl-carrier protein] + NAD+ <=> trans-2,3-Dehydroacyl-[acyl-carrier protein] + NADH + H+ (R01403, EC 1.3.1.9). Catalysed by enoyl-[acyl-carrier protein] reductase I: fabI.
- trans-2,3-Dehydroacyl-[acyl-carrier protein] <=> Acyl-[acyl-carrier protein]. Acyl-[acyl-carrier protein] + NADP+ <=> trans-2,3-Dehydroacyl-[acyl-carrier protein] + NADPH + H+ (R01404, EC 1.3.1.10). Catalysed by enoyl-[acyl-carrier protein] reductase I: fabI.
- Hexadecanoyl-[acp] + Malonyl-[acyl-carrier protein] => 3-Oxostearoyl-[acp]. Hexadecanoyl-[acp] + Malonyl-[acyl-carrier protein] <=> 3-Oxostearoyl-[acp] + Acyl-carrier protein + CO2 (R07762, EC 2.3.1.179, 2.3.1.41). Catalysed by 3-oxoacyl-[acyl-carrier-protein] synthase I: R9X41_23630; 3-oxoacyl-[acyl-carrier-protein] synthase II: R9X41_00005, fabF.
- 3-Oxostearoyl-[acp] <=> (3R)-3-Hydroxyoctadecanoyl-[acyl-carrier protein]. 3-Oxostearoyl-[acp] + NADPH + H+ <=> (3R)-3-Hydroxyoctadecanoyl-[acyl-carrier protein] + NADP+ (R07763, EC 1.1.1.100). Catalysed by 3-oxoacyl-[acyl-carrier protein] reductase: fabG, R9X41_00440, R9X41_03515, R9X41_07020, R9X41_14740, R9X41_16725, R9X41_18125.
- (3R)-3-Hydroxyoctadecanoyl-[acyl-carrier protein] <=> (2E)-Octadecenoyl-[acp]. (3R)-3-Hydroxyoctadecanoyl-[acyl-carrier protein] <=> (2E)-Octadecenoyl-[acp] + H2O (R07764, EC 2.3.1.-, 4.2.1.-). Catalysed by 3-hydroxyacyl-[acyl-carrier-protein] dehydratase: fabZ.
- (2E)-Octadecenoyl-[acp] <=> Octadecanoyl-[acyl-carrier protein]. (2E)-Octadecenoyl-[acp] + NADH + H+ <=> Octadecanoyl-[acyl-carrier protein] + NAD+ (R07765, EC 1.3.1.9). Catalysed by enoyl-[acyl-carrier protein] reductase I: fabI.
- Long-chain fatty acid => Long-chain acyl-CoA. ATP + Long-chain fatty acid + CoA <=> AMP + Diphosphate + Long-chain acyl-CoA (R00390, EC 6.2.1.3). Catalysed by long-chain-fatty-acid---CoA ligase: R9X41_20770, R9X41_23030, R9X41_00675.

Other genes on the map:
- R9X41_23575: phosphopantetheine-binding protein [K02078]
- R9X41_23580: acyl carrier protein [K02078]
- acpP (R9X41_17920): acyl carrier protein [K02078]

Modules complete in this genome:
- beta-Oxidation, acyl-CoA synthesis (M00086)
- Fatty acid biosynthesis, initiation (M00082)
- Fatty acid biosynthesis, elongation (M00083)
